# External stimuli response > virus > tobamovirus multiplication

Organism: Helianthus annuus
Source: MapMan bin assignment (PLAZA 5.0)

External stimuli response > virus > tobamovirus multiplication > replication host factor (TOM1) (9):
- HanXRQChr10g0295901
- HanXRQChr05g0129611
- HanXRQChr03g0065871
- HanXRQChr16g0515901
- HanXRQChr17g0565541
- HanXRQChr16g0516061
- HanXRQChr12g0365791
- HanXRQChr16g0514421
- HanXRQChr14g0446901

External stimuli response > virus > tobamovirus multiplication > replication host factor (TOM2A) (3):
HanXRQChr03g0085741, HanXRQChr06g0167291, HanXRQChr13g0416631

External stimuli response > virus > tobamovirus multiplication > replication host factor (TOM2B) (1):
- HanXRQChr08g0227941

External stimuli response > virus > tobamovirus multiplication > small GTPase (ARL8) (4):
HanXRQChr11g0323121, HanXRQChr12g0373021, HanXRQChr12g0379921, HanXRQChr15g0472601

Identifier: 26.11.2
Parent bin: External stimuli response > virus
Child terms with annotated genes: External stimuli response > virus > tobamovirus multiplication > replication host factor (TOM1) (9); External stimuli response > virus > tobamovirus multiplication > replication host factor (TOM2A) (3); External stimuli response > virus > tobamovirus multiplication > replication host factor (TOM2B) (1); External stimuli response > virus > tobamovirus multiplication > small GTPase (ARL8) (4)
